Chlorocyclohexane and chlorobenzene degradation in Uncinocarpus reesii (strain UAMH 1704)
Subsystem of Path2Models BMID000000141823, a genome-scale metabolic model of Uncinocarpus reesii (strain UAMH 1704). It holds 3 reactions and 3 genes.
The model assigns no subsystems; reactions are grouped by the KEGG pathway of their KEGG reaction, so a group may be only a fragment of its pathway. Arrows are two-way because the pipeline did not curate directions.

- H2O + 2,5-dichloro-trans-dienelactone <=> H(+) + 2,5-dichloro-4-oxohex-2-enedioate(2-) in the intracellular. 4-carboxymethylenebut-2-en-4-olide lactonohydrolase (EC 3.1.1.45), encoded by UREG_03246 or UREG_06164. KEGG R06835.
- H(+) + 2,3,5-trichloro-cis,cis-muconate(2-) <=> dioxygen + 3,4,6-trichlorocatechol in the intracellular. catechol:oxygen 1,2-oxidoreductase (EC 1.13.11.1), encoded by UREG_01227. KEGG R06833.
- H2O + cis-2-chloro-4-carboxylatomethylenebut-2-en-1,4-olide <=> H(+) + 2-chloromaleylacetate in the intracellular. R05511 (EC 3.1.1.45), encoded by UREG_03246 or UREG_06164. KEGG R05511.

Genes: UREG_03246, UREG_06164, UREG_01227